L-serine biosynthesis in Tepidimonas aquatica

Class: Amino-acid biosynthesis. Proteins placed by automatic annotation (unreviewed entries).

Sub-pathway: L-serine from 3-phospho-D-glycerate
Step 2 of 3: phosphoserine transaminase (EC 2.6.1.52). Genes: serC (Taqua_01663, A0A554WK15)
  O-phospho-L-serine + 2-oxoglutarate = 3-phosphooxypyruvate + L-glutamate [RHEA:14329]
  4-(phosphooxy)-L-threonine + 2-oxoglutarate = (R)-3-hydroxy-2-oxo-4-phosphooxybutanoate + L-glutamate [RHEA:16573]
Step 3 of 3: phosphoserine phosphatase (EC 3.1.3.3). Genes: serB (Taqua_01351, A0A554WMI9)
  O-phospho-L-serine + H2O = L-serine + phosphate [RHEA:21208]
  O-phospho-D-serine + H2O = D-serine + phosphate [RHEA:24873]
